One subsystem of EMBL GEMs endosymbiont of Ridgeia piscesae, a genome-scale metabolic model of endosymbiont of Ridgeia piscesae: 6 reactions and 1 gene.
The model file names no subsystems; reactions are grouped by the subsystem or pathway that their identifiers have in BiGG, VMH, KEGG or MetaCyc, so a group may be only a fragment of its pathway.

reaction | equation | compartment | EC | gene rule | PMID
4 hydroxybenzoate NADPHoxygen oxidoreductase  3 hydroxylating | 4-Hydroxybenzoate + H+ + Nicotinamide adenine dinucleotide phosphate - reduced + O2 → H2O + Nicotinamide adenine dinucleotide phosphate + 3,4-Dihydroxybenzoate | cytosol | 1.14.13.33 | - | -
Protocatechuate 3 4 dioxygenase | O2 + 3,4-Dihydroxybenzoate → 2 H+ + Cis,cis-Butadiene-1,2,4-tricarboxylate | cytosol | 1.13.11.3 | - | -
MUCCY kt | H+ + Cis,cis-Butadiene-1,2,4-tricarboxylate → 4-Carboxymuconolactone | cytosol | 5.5.1.2 | - | -
4CMLCL kt | H+ + 4-Carboxymuconolactone → CO2 + 5-Oxo-4,5-dihydrofuran-2-acetate | cytosol | 4.1.1.44 | - | -
3-oxoadipate enol-lactone hydrolase | H2O + 5-Oxo-4,5-dihydrofuran-2-acetate → H+ + 3-Oxoadipate | cytosol | 3.1.1.24 | WP_057955216.1 | -
3-oxoadipate CoA-transferase | Succinyl-CoA + 3-Oxoadipate → 3-Oxoadipyl-CoA + Succinate | cytosol | 2.8.3.6 | - | -

Subsystem: Aromatic Compounds Degradation, B Ketoadipate pathway